Cysteine and methionine metabolism in Populus trichocarpa
Subsystem of Path2Models BMID000000140833, a genome-scale metabolic model of Populus trichocarpa. It holds 40 reactions and 104 genes.
The model assigns no subsystems; reactions are grouped by the KEGG pathway of their KEGG reaction, so a group may be only a fragment of its pathway. Arrows are two-way because the pipeline did not curate directions.

- ATP + L-aspartate(1-) ⇌ 4-phosphonato-L-aspartic acid(2-) + ADP in the intracellular. ATP:L-aspartate 4-phosphotransferase (EC 2.7.2.4), encoded by POPTR_246339 or POPTR_288174 or POPTR_409088 or POPTR_780515.
- H(+) + 4-phosphonato-L-aspartic acid(2-) + NADPH ⇌ L-aspartate 4-semialdehyde + NADP(+) + phosphate in the intracellular. L-Aspartate-4-semialdehyde:NADP+ oxidoreductase (phosphorylating) (EC 1.2.1.11), encoded by POPTR_564677 or POPTR_566429 or POPTR_591327.
- H(+) + NADH(2-) + L-aspartate 4-semialdehyde ⇌ L-homoserine zwitterion + NAD(+) in the intracellular. L-Homoserine:NAD+ oxidoreductase (EC 1.1.1.3), encoded by POPTR_288174 or POPTR_780515.
- H(+) + L-aspartate 4-semialdehyde + NADPH ⇌ L-homoserine zwitterion + NADP(+) in the intracellular. L-homoserine:NADP+ oxidoreductase (EC 1.1.1.3), encoded by POPTR_288174 or POPTR_780515.
- H(+) + NADH(2-) + 3-mercaptopyruvate ⇌ NAD(+) + 3-Mercaptolactate in the intracellular. 3-Mercaptolactate:NAD+ oxidoreductase (EC 1.1.1.27), encoded by POPTR_554197.
- H2O + 5-(methylsulfanyl)-2,3-dioxopentyl phosphate(2-) ⇌ S-methyl-5-thio-D-ribulose 1-phosphate(2-) in the intracellular. S-methyl-5-thio-D-ribulose-1-phosphate hydro-lyase (EC 4.2.1.109), encoded by POPTR_827604.
- S-methyl-5-thio-alpha-D-ribose 1-phosphate(2-) ⇌ S-methyl-5-thio-D-ribulose 1-phosphate(2-) in the intracellular. 5-Methylthio-5-deoxy-D-ribose-1-phosphate ketol-isomerase (EC 5.3.1.23), encoded by POPTR_832064.
- H(+) + S-methyl-5-thio-alpha-D-ribose 1-phosphate(2-) + ADP ⇌ ATP + 5-S-methyl-5-thio-alpha-D-ribofuranose in the intracellular. ATP:S5-methyl-5-thio-D-ribose 1-phosphotransferase (EC 2.7.1.100), encoded by POPTR_722326 or POPTR_798053.
- adenine + 5-S-methyl-5-thio-alpha-D-ribofuranose ⇌ 5'-S-methyl-5'-thioadenosine + H2O in the intracellular. Methylthioadenosine methylthioribohydrolase (EC 3.2.2.16, 3.2.2.9), encoded by POPTR_814076 or POPTR_818154.
- H(+) + 1-aminocyclopropanecarboxylic acid zwitterion + 5'-S-methyl-5'-thioadenosine ⇌ S-adenosyl-L-methionine in the intracellular. S-adenosyl-L-methionine methylthioadenosine-lyase (1-aminocyclopropane-1-carboxylate-forming) (EC 4.4.1.14), encoded by POPTR_572004 or POPTR_582947 or POPTR_754872 or POPTR_757558 or POPTR_762657 or POPTR_803014 or POPTR_815069 or POPTR_830388.
- H(+) + S-adenosyl-L-methionine ⇌ CO(2) + S-adenosylmethioninaminium in the intracellular. S-adenosyl-L-methionine carboxy-lyase [(5-deoxy-5-adenosyl)(3-aminopropyl)methylsulfonium-forming] (EC 4.1.1.50), encoded by POPTR_1085723 or POPTR_199105 or POPTR_262537 or POPTR_266064 or POPTR_566714.
- H(+) + spermidine(3+) + 5'-S-methyl-5'-thioadenosine ⇌ putrescine + S-adenosylmethioninaminium in the intracellular. S-adenosylmethioninamine:putrescine 3-aminopropyltransferase (EC 2.5.1.16), encoded by POPTR_1085365 or POPTR_231244 or POPTR_657096 or POPTR_717791 or POPTR_747550 or POPTR_772373 or POPTR_833545.
- H(+) + 5'-S-methyl-5'-thioadenosine + spermine(4+) ⇌ spermidine(3+) + S-adenosylmethioninaminium in the intracellular. S-adenosylmethioninamine:spermidine 3-aminopropyltransferase (EC 2.5.1.16, 2.5.1.22), encoded by POPTR_1085365 or POPTR_231244 or POPTR_657096 or POPTR_717791 or POPTR_747550 or POPTR_772373 or POPTR_833545.
- CO(2) + 2 H2O + L-dehydroascorbate + hydrogen cyanide + ethene ⇌ 1-aminocyclopropanecarboxylic acid zwitterion + ascorbate + dioxygen in the intracellular. 1-aminocyclopropane-1-carboxylate oxygenase (ethylene-forming) (EC 1.14.17.4), encoded by POPTR_552732 or POPTR_559288 or POPTR_568162 or POPTR_573016 or POPTR_643574 or POPTR_746197 or POPTR_762678.
- H(+) + 4-methylthio-2-oxobutanoate + formate ⇌ dioxygen + 1,2-dihydroxy-3-keto-5-methylthiopentene in the intracellular. 1,2-dihydroxy-5-(methylthio)pent-1-en-3-one:oxygen oxidoreductase (formate-forming) (EC 1.13.11.54), encoded by POPTR_720244 or POPTR_720930.
- H(+) + dioxygen + 1,2-dihydroxy-3-keto-5-methylthiopentene ⇌ H(+) + 3-(methylthio)propionate + carbon monoxide(1+) + formate in the intracellular. 1,2-dihydroxy-5-(methylthio)pent-1-en-3-one:oxygen oxidoreductase (formate- and CO-forming) (EC 1.13.11.53), encoded by POPTR_720244 or POPTR_720930.
- H2O + 5-(methylsulfanyl)-2,3-dioxopentyl phosphate(2-) ⇌ H(+) + 1,2-dihydroxy-3-keto-5-methylthiopentene + phosphate in the intracellular. 2-hydroxy-5-(methylthio)-3-oxopent-1-enyl phosphate phosphohydrolase (EC 3.1.3.77, 3.1.3.87), encoded by POPTR_827604.
- H2O + dioxygen + L-methionine zwitterion ⇌ NH4(+) + hydrogen peroxide + 4-methylthio-2-oxobutanoate in the intracellular. L-Methionine:oxygen oxidoreductase (deaminating) (EC 1.4.3.2), encoded by POPTR_562159 or POPTR_562160 or POPTR_562161 or POPTR_568851 or POPTR_582454 or POPTR_594645 or POPTR_594647 or POPTR_672102 or POPTR_680943 or POPTR_836654.
- 4-methylthio-2-oxobutanoate + L-glutamate ⇌ 2-oxoglutarate + L-methionine zwitterion in the intracellular. R07396 (EC 2.6.1.2, 2.6.1.42, 2.6.1.5, 2.6.1.57, 2.6.1.6, 2.6.1.73), encoded by POPTR_562159 or POPTR_562160 or POPTR_562161 or POPTR_568851 or POPTR_582454 or POPTR_594645 or POPTR_594647 or POPTR_672102 or POPTR_680943 or POPTR_836654.
- 2-oxoglutarate + L-cysteate(1-) ⇌ 3-sulfonatopyruvate(2-) + L-glutamate in the intracellular. L-cysteate:2-oxoglutarate aminotransferase (EC 2.6.1.1), encoded by POPTR_654206 or POPTR_819550 or POPTR_819551 or POPTR_835828 or POPTR_835881 or POPTR_867679 or POPTR_896773.
- 2-oxoglutarate + 3-sulfino-L-alanine ⇌ 3-sulfinyl-pyruvate + L-glutamate in the intracellular. 3-sulfino-L-alanine:2-oxoglutarate aminotransferase (EC 2.6.1.-, 2.6.1.1), encoded by POPTR_654206 or POPTR_819550 or POPTR_819551 or POPTR_835828 or POPTR_835881 or POPTR_867679 or POPTR_896773.
- 2-oxoglutarate + L-cysteine zwitterion ⇌ 3-mercaptopyruvate + L-glutamate in the intracellular. L-Cysteine:2-oxoglutarate aminotransferase (EC 2.6.1.1, 2.6.1.3), encoded by POPTR_654206 or POPTR_819550 or POPTR_819551 or POPTR_835828 or POPTR_835881 or POPTR_867679 or POPTR_896773.
- pyruvate + trioxidosulfanidosulfate(1-) ⇌ 3-mercaptopyruvate + HSO(3)(-) in the intracellular. 3-Mercaptopyruvate:cyanide sulfurtransferase (EC 2.8.1.2), encoded by POPTR_819915 or POPTR_864788.
- 2-oxoglutarate + L-cysteine zwitterion ⇌ 3-mercaptopyruvate + glutamate(1-) in the intracellular. L-cysteine:2-oxoglutarate aminotransferase (EC 2.6.1.1), encoded by POPTR_654206 or POPTR_819550 or POPTR_819551 or POPTR_835828 or POPTR_835881 or POPTR_867679 or POPTR_896773.
- H(+) + thioredoxin + trioxidosulfanidosulfate(1-) + O-acetyl-L-homoserine zwitterion ⇌ homocysteine zwitterion + thioredoxin disulfide + acetate + HSO(3)(-) in the intracellular. O-acetyl-L-homoserine acetate-lyase (L-homocysteine forming) (EC 2.5.1.49), encoded by POPTR_835709.
- acetate + L-cysteine zwitterion ⇌ O-acetyl-L-serine zwitterion + hydrogen sulfide in the intracellular. O3-acetyl-L-serine:hydrogen-sulfide 2-amino-2-carboxyethyltransferase (EC 2.5.1.47, 2.5.1.49, 2.5.1.65, 4.2.99.8), encoded by POPTR_244580 or POPTR_270612 or POPTR_570971 or POPTR_570974 or POPTR_595468 or POPTR_595469 or POPTR_595472 or POPTR_644475 or POPTR_673917 or POPTR_707666 or POPTR_766362 or POPTR_827326.
- CoA + O-acetyl-L-serine zwitterion ⇌ acetyl-CoA(4-) + L-serine in the intracellular. acetyl-CoA:L-serine O-acetyltransferase (EC 2.3.1.30), encoded by POPTR_818359 or POPTR_826889 or POPTR_829882 or POPTR_835321.
- O-succinyl-L-homoserinate(1-) + hydrogen sulfide ⇌ homocysteine zwitterion + succinate(2-) in the intracellular. O4-succinyl-L-homoserine:hydrogen sulfide S-(3-amino-3-carboxypropyl)transferase (EC 2.5.1.-, 2.5.1.48, 4.2.99.9), encoded by POPTR_835709.
- homocysteine zwitterion + 5-methyltetrahydropteroyltri-L-glutamate(4-) ⇌ tetrahydropteroyltri-L-glutamate(4-) + L-methionine zwitterion in the intracellular. 5-Methyltetrahydropteroyltri-L-glutamate:L-homocysteine S-methyltransferase (EC 2.1.1.14), encoded by POPTR_573959 or POPTR_679841 or POPTR_821018 or POPTR_823714 or POPTR_559589 or POPTR_657184 or POPTR_658494 or POPTR_754288 or POPTR_822134.
- H2O + ATP + L-methionine zwitterion ⇌ diphosphate(3-) + S-adenosyl-L-methionine + phosphate in the intracellular. ATP:L-methionine S-adenosyltransferase (EC 2.5.1.6), encoded by POPTR_564333 or POPTR_644907 or POPTR_724015 or POPTR_729359 or POPTR_739535 or POPTR_834837.
- H(+) + a DNA 5-methylcytosine + S-adenosyl-L-homocysteine ⇌ DNA-Cytosines + S-adenosyl-L-methionine in the intracellular. S-Adenosyl-L-methionine:DNA (cytosine-5-)-methyltransferase (EC 2.1.1.37), encoded by POPTR_414437 or POPTR_750484 or POPTR_800689 or POPTR_809445.
- H(+) + S-adenosyl-L-homocysteine + L-methionine zwitterion ⇌ homocysteine zwitterion + S-adenosyl-L-methionine in the intracellular. S-Adenosyl-L-methionine:L-homocysteine S-methyltransferase (EC 2.1.1.-, 2.1.1.10), encoded by POPTR_559589 or POPTR_657184 or POPTR_658494 or POPTR_754288 or POPTR_822134 or POPTR_573959 or POPTR_679841 or POPTR_821018 or POPTR_823714.
- S-adenosyl-L-homocysteine + H2O ⇌ homocysteine zwitterion + adenosine in the intracellular. S-Adenosyl-L-homocysteine hydrolase (EC 3.3.1.1), encoded by POPTR_597072 or POPTR_707148.
- L-methionine zwitterion + (6S)-5,6,7,8-tetrahydrofolate ⇌ homocysteine zwitterion + 5-methyltetrahydrofolate(2-) in the intracellular. 5-Methyltetrahydrofolate:L-homocysteine S-methyltransferase (EC 2.1.1.13, 2.1.1.14), encoded by POPTR_559589 or POPTR_573959 or POPTR_657184 or POPTR_658494 or POPTR_679841 or POPTR_754288 or POPTR_821018 or POPTR_822134 or POPTR_823714.
- homocysteine zwitterion + betaine ⇌ N,N-dimethylglycine zwitterion + L-methionine zwitterion in the intracellular. Trimethylaminoacetate:L-homosysteine S-methyltransferase (EC 2.1.1.5), encoded by POPTR_559589 or POPTR_573959 or POPTR_657184 or POPTR_658494 or POPTR_679841 or POPTR_754288 or POPTR_821018 or POPTR_822134 or POPTR_823714.
- H2O + L-methionine zwitterion ⇌ NH4(+) + 2-oxobutanoate + methanethiol in the intracellular. L-methionine methanethiol-lyase (deaminating;2-oxobutanoate-forming) (EC 4.4.1.11), encoded by POPTR_555144 or POPTR_582844 or POPTR_709036 or POPTR_758242.
- H(+) + H2O + O-succinyl-L-homoserinate(1-) ⇌ 2 H(+) + NH4(+) + 2-oxobutanoate + succinate(2-) in the intracellular. O-Succinyl-L-homoserine succinate-lyase (deaminating; 2-oxobutanoate-forming) (EC 2.5.1.48, 4.2.99.9), encoded by POPTR_835709.
- H(+) + succinate(2-) + L-cystathionine dizwitterion ⇌ L-cysteine zwitterion + O-succinyl-L-homoserinate(1-) in the intracellular. O-Succinyl-L-homoserine succinate-lyase (adding cysteine) (EC 2.5.1.48, 4.2.99.9), encoded by POPTR_835709.
- H(+) + acetate + L-cystathionine dizwitterion ⇌ L-cysteine zwitterion + O-acetyl-L-homoserine zwitterion in the intracellular. O-Acetyl-L-homoserine succinate-lyase (adding cysteine) (EC 2.5.1.48, 2.5.1.49, 4.2.99.9), encoded by POPTR_835709.
- O-acetyl-L-homoserine zwitterion + hydrogen sulfide ⇌ homocysteine zwitterion + acetate in the intracellular. O-acetyl-L-homoserine:hydrogen sulfide S-(3-amino-3-carboxypropyl)transferase (EC 2.5.1.49, 4.2.99.10, 4.2.99.8), encoded by POPTR_835709.